Carnitine shuttle (endoplasmic reticular) in Mus caroli
Subsystem of 10089 (GEMsforTrophicLevels), a genome-scale metabolic model of Mus caroli. It holds 131 reactions and 8 genes.

1. HMR_2780, EC 2.3.1.7
   CoA + O-acetylcarnitine ⇌ acetyl-CoA + L-carnitine  (endoplasmic reticulum)
   Genes: Crat [MGP_CAROLIEiJ_G0023395]
   Evidence: PMID 14598172, 2351134, 6361812, 8132483

2. HMR_2778
   L-carnitine [cytosol] + O-acetylcarnitine [endoplasmic reticulum] ⇌ L-carnitine [endoplasmic reticulum] + O-acetylcarnitine [cytosol]
   Genes: LOC110304779 [MGP_CAROLIEiJ_G0016349] or MGP_CAROLIEiJ_G0016350
   Evidence: PMID 14598172, 18406340, 6361812, 8132483, 1735445, 1988962, 2351134, 2355017, 7892212

3. HMR_2783
   L-carnitine [cytosol] + malonyl-carnitin [endoplasmic reticulum] ⇌ L-carnitine [endoplasmic reticulum] + malonyl-carnitin [cytosol]
   Genes: Slc25a29 [MGP_CAROLIEiJ_G0018106] or Slc25a20 [MGP_CAROLIEiJ_G0032701]
   Evidence: PMID 14598172, 18406340, 6361812, 8132483, 1735445, 1988962, 2351134, 2355017, 7892212

4. HMR_2785, EC 2.3.1.7
   CoA + malonyl-carnitin ⇌ L-carnitine + malonyl-CoA  (endoplasmic reticulum)
   Genes: Crat [MGP_CAROLIEiJ_G0023395]
   Evidence: PMID 1735445, 1988962, 2355017, 6361812, 7892212

5. HMR_2787
   dodecanoylcarnitine [endoplasmic reticulum] + L-carnitine [cytosol] ⇌ dodecanoylcarnitine [cytosol] + L-carnitine [endoplasmic reticulum]
   Genes: LOC110304779 [MGP_CAROLIEiJ_G0016349] or MGP_CAROLIEiJ_G0016350

6. HMR_2788, EC 2.3.1.7
   CoA + dodecanoylcarnitine ⇌ lauroyl-CoA + L-carnitine  (endoplasmic reticulum)
   Genes: Crat [MGP_CAROLIEiJ_G0023395]

7. HMR_2789
   L-carnitine [cytosol] + tridecanoylcarnitine [endoplasmic reticulum] ⇌ L-carnitine [endoplasmic reticulum] + tridecanoylcarnitine [cytosol]
   Genes: LOC110304779 [MGP_CAROLIEiJ_G0016349] or MGP_CAROLIEiJ_G0016350

8. HMR_2790, EC 2.3.1.7
   CoA + tridecanoylcarnitine ⇌ L-carnitine + tridecanoyl-CoA  (endoplasmic reticulum)
   Genes: Crat [MGP_CAROLIEiJ_G0023395]

9. HMR_2791
   L-carnitine [cytosol] + tetradecanoylcarnitine [endoplasmic reticulum] ⇌ L-carnitine [endoplasmic reticulum] + tetradecanoylcarnitine [cytosol]
   Genes: LOC110304779 [MGP_CAROLIEiJ_G0016349] or MGP_CAROLIEiJ_G0016350

10. HMR_2792, EC 2.3.1.7
   CoA + tetradecanoylcarnitine ⇌ L-carnitine + myristoyl-CoA  (endoplasmic reticulum)
   Genes: Crat [MGP_CAROLIEiJ_G0023395]

11. HMR_2793
   L-carnitine [cytosol] + tetradecenoylcarnitine(5) [endoplasmic reticulum] ⇌ L-carnitine [endoplasmic reticulum] + tetradecenoylcarnitine(5) [cytosol]
   Genes: LOC110304779 [MGP_CAROLIEiJ_G0016349] or MGP_CAROLIEiJ_G0016350

12. HMR_2794, EC 2.3.1.7
   (9E)-tetradecenoyl-CoA + L-carnitine ⇌ CoA + tetradecenoylcarnitine(5)  (endoplasmic reticulum)
   Genes: Crat [MGP_CAROLIEiJ_G0023395]

13. HMR_2795
   L-carnitine [cytosol] + tetradecenoylcarnitine(7) [endoplasmic reticulum] ⇌ L-carnitine [endoplasmic reticulum] + tetradecenoylcarnitine(7) [cytosol]
   Genes: LOC110304779 [MGP_CAROLIEiJ_G0016349] or MGP_CAROLIEiJ_G0016350

14. HMR_2796, EC 2.3.1.7
   (7Z)-tetradecenoyl-CoA + L-carnitine ⇌ CoA + tetradecenoylcarnitine(7)  (endoplasmic reticulum)
   Genes: Crat [MGP_CAROLIEiJ_G0023395]

15. HMR_2797
   L-carnitine [cytosol] + tetradecenoylcarnitine(9) [endoplasmic reticulum] ⇌ L-carnitine [endoplasmic reticulum] + tetradecenoylcarnitine(9) [cytosol]
   Genes: LOC110304779 [MGP_CAROLIEiJ_G0016349] or MGP_CAROLIEiJ_G0016350

16. HMR_2798, EC 2.3.1.7
   5-tetradecenoyl-CoA + L-carnitine ⇌ CoA + tetradecenoylcarnitine(9)  (endoplasmic reticulum)
   Genes: Crat [MGP_CAROLIEiJ_G0023395]

17. HMR_2799
   L-carnitine [cytosol] + pentadecanoylcarnitine [endoplasmic reticulum] ⇌ L-carnitine [endoplasmic reticulum] + pentadecanoylcarnitine [cytosol]
   Genes: LOC110304779 [MGP_CAROLIEiJ_G0016349] or MGP_CAROLIEiJ_G0016350

18. HMR_2800, EC 2.3.1.7
   CoA + pentadecanoylcarnitine ⇌ L-carnitine + pentadecanoyl-CoA  (endoplasmic reticulum)
   Genes: Crat [MGP_CAROLIEiJ_G0023395]

19. HMR_2801
   L-carnitine [cytosol] + L-palmitoylcarnitine [endoplasmic reticulum] ⇌ L-carnitine [endoplasmic reticulum] + L-palmitoylcarnitine [cytosol]
   Genes: LOC110304779 [MGP_CAROLIEiJ_G0016349] or MGP_CAROLIEiJ_G0016350
   Evidence: PMID 14598172, 18406340, 6361812, 8132483, 1735445, 1988962, 2351134, 2355017, 7892212, 9399886

20. HMR_2803, EC 2.3.1.7
   CoA + L-palmitoylcarnitine ⇌ L-carnitine + palmitoyl-CoA  (endoplasmic reticulum)
   Genes: Crat [MGP_CAROLIEiJ_G0023395]
   Evidence: PMID 1735445, 1988962, 2355017, 6361812, 7892212, 7711730

21. HMR_2805
   hexadecenoylcarnitine(9) [endoplasmic reticulum] + L-carnitine [cytosol] ⇌ hexadecenoylcarnitine(9) [cytosol] + L-carnitine [endoplasmic reticulum]
   Genes: LOC110304779 [MGP_CAROLIEiJ_G0016349] or MGP_CAROLIEiJ_G0016350

22. HMR_2806, EC 2.3.1.7
   7-hexadecenoyl-CoA + L-carnitine ⇌ CoA + hexadecenoylcarnitine(9)  (endoplasmic reticulum)
   Genes: Crat [MGP_CAROLIEiJ_G0023395]

23. HMR_2807
   L-carnitine [cytosol] + palmitoleoyl-carnitine [endoplasmic reticulum] ⇌ L-carnitine [endoplasmic reticulum] + palmitoleoyl-carnitine [cytosol]
   Genes: LOC110304779 [MGP_CAROLIEiJ_G0016349] or MGP_CAROLIEiJ_G0016350
   Evidence: PMID 14598172, 18406340, 6361812, 8132483, 1735445, 1988962, 2351134, 2355017, 7892212

24. HMR_2809, EC 2.3.1.7
   CoA + palmitoleoyl-carnitine ⇌ L-carnitine + palmitoleoyl-CoA  (endoplasmic reticulum)
   Genes: Crat [MGP_CAROLIEiJ_G0023395]
   Evidence: PMID 1735445, 1988962, 2355017, 6361812, 7892212

25. HMR_2811
   heptadecanoylcarnitine [endoplasmic reticulum] + L-carnitine [cytosol] ⇌ heptadecanoylcarnitine [cytosol] + L-carnitine [endoplasmic reticulum]
   Genes: LOC110304779 [MGP_CAROLIEiJ_G0016349] or MGP_CAROLIEiJ_G0016350

26. HMR_2812, EC 2.3.1.7
   CoA + heptadecanoylcarnitine ⇌ heptadecanoyl-CoA + L-carnitine  (endoplasmic reticulum)
   Genes: Crat [MGP_CAROLIEiJ_G0023395]

27. HMR_2813
   heptadecenoylcarnitine(7) [endoplasmic reticulum] + L-carnitine [cytosol] ⇌ heptadecenoylcarnitine(7) [cytosol] + L-carnitine [endoplasmic reticulum]
   Genes: LOC110304779 [MGP_CAROLIEiJ_G0016349] or MGP_CAROLIEiJ_G0016350

28. HMR_2814, EC 2.3.1.7
   (10Z)-heptadecenoyl-CoA + L-carnitine ⇌ CoA + heptadecenoylcarnitine(7)  (endoplasmic reticulum)
   Genes: Crat [MGP_CAROLIEiJ_G0023395]

29. HMR_2815
   heptadecenoylcarnitine(8) [endoplasmic reticulum] + L-carnitine [cytosol] ⇌ heptadecenoylcarnitine(8) [cytosol] + L-carnitine [endoplasmic reticulum]
   Genes: LOC110304779 [MGP_CAROLIEiJ_G0016349] or MGP_CAROLIEiJ_G0016350

30. HMR_2816, EC 2.3.1.7
   9-heptadecenoyl-CoA + L-carnitine ⇌ CoA + heptadecenoylcarnitine(8)  (endoplasmic reticulum)
   Genes: Crat [MGP_CAROLIEiJ_G0023395]

31. HMR 2817
   L-carnitine [cytosol] + stearoylcarnitine [endoplasmic reticulum] ⇌ L-carnitine [endoplasmic reticulum] + stearoylcarnitine [cytosol]
   Genes: LOC110304779 [MGP_CAROLIEiJ_G0016349] or MGP_CAROLIEiJ_G0016350

32. Carnitine O-Acetyltransferase, EC 2.3.1.7
   CoA + stearoylcarnitine ⇌ L-carnitine + stearoyl-CoA  (endoplasmic reticulum)
   Genes: Crat [MGP_CAROLIEiJ_G0023395]

33. HMR 2821
   L-carnitine [cytosol] + octadecenoylcarnitine(5) [endoplasmic reticulum] ⇌ L-carnitine [endoplasmic reticulum] + octadecenoylcarnitine(5) [cytosol]
   Genes: LOC110304779 [MGP_CAROLIEiJ_G0016349] or MGP_CAROLIEiJ_G0016350

34. HMR_2822, EC 2.3.1.7
   (13Z)-octadecenoyl-CoA + L-carnitine ⇌ CoA + octadecenoylcarnitine(5)  (endoplasmic reticulum)
   Genes: Crat [MGP_CAROLIEiJ_G0023395]

35. HMR_2823
   L-carnitine [cytosol] + octadecenoylcarnitine(7) [endoplasmic reticulum] ⇌ L-carnitine [endoplasmic reticulum] + octadecenoylcarnitine(7) [cytosol]
   Genes: LOC110304779 [MGP_CAROLIEiJ_G0016349] or MGP_CAROLIEiJ_G0016350

36. HMR_2824, EC 2.3.1.7
   CoA + octadecenoylcarnitine(7) ⇌ cis-vaccenoyl-CoA + L-carnitine  (endoplasmic reticulum)
   Genes: Crat [MGP_CAROLIEiJ_G0023395]

37. HMR_2825
   L-carnitine [endoplasmic reticulum] + L-oleoylcarnitine [cytosol] → L-carnitine [cytosol] + L-oleoylcarnitine [endoplasmic reticulum]
   Genes: LOC110304779 [MGP_CAROLIEiJ_G0016349] or MGP_CAROLIEiJ_G0016350
   Evidence: PMID 14598172, 18406340, 6361812, 8132483, 1735445, 1988962, 2351134, 2355017, 7892212

38. HMR_2831
   L-carnitine [cytosol] + octadecenoylcarnitine(11) [endoplasmic reticulum] ⇌ L-carnitine [endoplasmic reticulum] + octadecenoylcarnitine(11) [cytosol]
   Genes: LOC110304779 [MGP_CAROLIEiJ_G0016349] or MGP_CAROLIEiJ_G0016350

39. Carnitine O-Acetyltransferase, EC 2.3.1.7
   CoA + L-oleoylcarnitine ⇌ L-carnitine + oleoyl-CoA  (endoplasmic reticulum)
   Genes: Crat [MGP_CAROLIEiJ_G0023395]
   Evidence: PMID 1735445, 1988962, 2355017, 6361812, 7892212

40. HMR_2829
   (9E)-octadecenoylcarnitine [cytosol] + L-carnitine [endoplasmic reticulum] → (9E)-octadecenoylcarnitine [endoplasmic reticulum] + L-carnitine [cytosol]
   Genes: LOC110304779 [MGP_CAROLIEiJ_G0016349] or MGP_CAROLIEiJ_G0016350

41. HMR_2830, EC 2.3.1.7
   (9E)-octadecenoylcarnitine + CoA → (9E)-octadecenoyl-CoA + L-carnitine  (endoplasmic reticulum)
   Genes: Crat [MGP_CAROLIEiJ_G0023395]

42. HMR_2832, EC 2.3.1.7
   (7Z)-octadecenoyl-CoA + L-carnitine ⇌ CoA + octadecenoylcarnitine(11)  (endoplasmic reticulum)
   Genes: Crat [MGP_CAROLIEiJ_G0023395]

43. HMR_2833
   (6Z,9Z)-octadecadienoylcarnitine [cytosol] + L-carnitine [endoplasmic reticulum] → (6Z,9Z)-octadecadienoylcarnitine [endoplasmic reticulum] + L-carnitine [cytosol]
   Genes: LOC110304779 [MGP_CAROLIEiJ_G0016349] or MGP_CAROLIEiJ_G0016350

44. HMR_2834, EC 2.3.1.7
   (6Z,9Z)-octadecadienoylcarnitine + CoA → (6Z,9Z)-octadecadienoyl-CoA + L-carnitine  (endoplasmic reticulum)
   Genes: Crat [MGP_CAROLIEiJ_G0023395]

45. HMR_2835
   L-carnitine [cytosol] + nonadecanoylcarnitine [endoplasmic reticulum] ⇌ L-carnitine [endoplasmic reticulum] + nonadecanoylcarnitine [cytosol]
   Genes: LOC110304779 [MGP_CAROLIEiJ_G0016349] or MGP_CAROLIEiJ_G0016350

46. HMR_2836, EC 2.3.1.7
   CoA + nonadecanoylcarnitine ⇌ L-carnitine + nonadecanoyl-CoA  (endoplasmic reticulum)
   Genes: Crat [MGP_CAROLIEiJ_G0023395]

47. HMR_2837
   eicosanoylcarnitine [endoplasmic reticulum] + L-carnitine [cytosol] ⇌ eicosanoylcarnitine [cytosol] + L-carnitine [endoplasmic reticulum]
   Genes: LOC110304779 [MGP_CAROLIEiJ_G0016349] or MGP_CAROLIEiJ_G0016350

48. HMR_2838, EC 2.3.1.7
   CoA + eicosanoylcarnitine ⇌ eicosanoyl-CoA + L-carnitine  (endoplasmic reticulum)
   Genes: Crat [MGP_CAROLIEiJ_G0023395]

49. HMR_2839
   eicosenoylcarnitine(9) [endoplasmic reticulum] + L-carnitine [cytosol] ⇌ eicosenoylcarnitine(9) [cytosol] + L-carnitine [endoplasmic reticulum]
   Genes: LOC110304779 [MGP_CAROLIEiJ_G0016349] or MGP_CAROLIEiJ_G0016350

50. HMR_2840, EC 2.3.1.7
   (11Z)-eicosenoyl-CoA + L-carnitine ⇌ CoA + eicosenoylcarnitine(9)  (endoplasmic reticulum)
   Genes: Crat [MGP_CAROLIEiJ_G0023395]

51. HMR_2841
   eicosenoylcarnitine(11) [endoplasmic reticulum] + L-carnitine [cytosol] ⇌ eicosenoylcarnitine(11) [cytosol] + L-carnitine [endoplasmic reticulum]
   Genes: LOC110304779 [MGP_CAROLIEiJ_G0016349] or MGP_CAROLIEiJ_G0016350

52. HMR_2842, EC 2.3.1.7
   9-eicosenoyl-CoA + L-carnitine ⇌ CoA + eicosenoylcarnitine(11)  (endoplasmic reticulum)
   Genes: Crat [MGP_CAROLIEiJ_G0023395]

53. HMR_2843
   eicosenoylcarnitine(7) [endoplasmic reticulum] + L-carnitine [cytosol] ⇌ eicosenoylcarnitine(7) [cytosol] + L-carnitine [endoplasmic reticulum]
   Genes: LOC110304779 [MGP_CAROLIEiJ_G0016349] or MGP_CAROLIEiJ_G0016350

54. HMR_2844, EC 2.3.1.7
   (13Z)-eicosenoyl-CoA + L-carnitine ⇌ CoA + eicosenoylcarnitine(7)  (endoplasmic reticulum)
   Genes: Crat [MGP_CAROLIEiJ_G0023395]

55. HMR_2845
   (8Z,11Z)-eicosadienoylcarnitine [cytosol] + L-carnitine [endoplasmic reticulum] ⇌ (8Z,11Z)-eicosadienoylcarnitine [endoplasmic reticulum] + L-carnitine [cytosol]
   Genes: LOC110304779 [MGP_CAROLIEiJ_G0016349] or MGP_CAROLIEiJ_G0016350

56. HMR_2846, EC 2.3.1.7
   (8Z,11Z)-eicosadienoyl-CoA + L-carnitine ⇌ (8Z,11Z)-eicosadienoylcarnitine + CoA  (endoplasmic reticulum)
   Genes: Crat [MGP_CAROLIEiJ_G0023395]

57. HMR_2847
   (5Z,8Z,11Z)-eicosatrienoylcarnitine [cytosol] + L-carnitine [endoplasmic reticulum] ⇌ (5Z,8Z,11Z)-eicosatrienoylcarnitine [endoplasmic reticulum] + L-carnitine [cytosol]
   Genes: LOC110304779 [MGP_CAROLIEiJ_G0016349] or MGP_CAROLIEiJ_G0016350

58. HMR_2848, EC 2.3.1.7
   (5Z,8Z,11Z)-eicosatrienoyl-CoA + L-carnitine ⇌ (5Z,8Z,11Z)-eicosatrienoylcarnitine + CoA  (endoplasmic reticulum)
   Genes: Crat [MGP_CAROLIEiJ_G0023395]

59. HMR_2849
   heneicosanoylcarnitine [endoplasmic reticulum] + L-carnitine [cytosol] ⇌ heneicosanoylcarnitine [cytosol] + L-carnitine [endoplasmic reticulum]
   Genes: LOC110304779 [MGP_CAROLIEiJ_G0016349] or MGP_CAROLIEiJ_G0016350

60. HMR_2850, EC 2.3.1.7
   CoA + heneicosanoylcarnitine ⇌ heneicosanoyl-CoA + L-carnitine  (endoplasmic reticulum)
   Genes: Crat [MGP_CAROLIEiJ_G0023395]

61. HMR 2851
   docosanoylcarnitine [endoplasmic reticulum] + L-carnitine [cytosol] ⇌ docosanoylcarnitine [cytosol] + L-carnitine [endoplasmic reticulum]
   Genes: LOC110304779 [MGP_CAROLIEiJ_G0016349] or MGP_CAROLIEiJ_G0016350

62. Carnitine O-Acetyltransferase, EC 2.3.1.7
   CoA + docosanoylcarnitine ⇌ docosanoyl-CoA + L-carnitine  (endoplasmic reticulum)
   Genes: Crat [MGP_CAROLIEiJ_G0023395]

63. HMR_2853
   docosenoylcarnitine [endoplasmic reticulum] + L-carnitine [cytosol] ⇌ docosenoylcarnitine [cytosol] + L-carnitine [endoplasmic reticulum]
   Genes: LOC110304779 [MGP_CAROLIEiJ_G0016349] or MGP_CAROLIEiJ_G0016350

64. HMR_2854, EC 2.3.1.7
   (13Z)-docosenoyl-CoA + L-carnitine ⇌ CoA + docosenoylcarnitine  (endoplasmic reticulum)
   Genes: Crat [MGP_CAROLIEiJ_G0023395]

65. HMR_2855
   docosenoylcarnitine(11) [endoplasmic reticulum] + L-carnitine [cytosol] ⇌ docosenoylcarnitine(11) [cytosol] + L-carnitine [endoplasmic reticulum]
   Genes: LOC110304779 [MGP_CAROLIEiJ_G0016349] or MGP_CAROLIEiJ_G0016350

66. HMR_2856, EC 2.3.1.7
   (11Z)-docosenoyl-CoA + L-carnitine ⇌ CoA + docosenoylcarnitine(11)  (endoplasmic reticulum)
   Genes: Crat [MGP_CAROLIEiJ_G0023395]

67. HMR 2857
   L-carnitine [cytosol] + octadecatrienoylcarnitine [endoplasmic reticulum] ⇌ L-carnitine [endoplasmic reticulum] + octadecatrienoylcarnitine [cytosol]
   Genes: LOC110304779 [MGP_CAROLIEiJ_G0016349] or MGP_CAROLIEiJ_G0016350

68. Carnitine O-Acetyltransferase, EC 2.3.1.7
   CoA + octadecatrienoylcarnitine ⇌ L-carnitine + linolenoyl-CoA  (endoplasmic reticulum)
   Genes: Crat [MGP_CAROLIEiJ_G0023395]

69. HMR 2861
   (6Z,9Z,12Z,15Z)-octadecatetraenoylcarnitine [cytosol] + L-carnitine [endoplasmic reticulum] ⇌ (6Z,9Z,12Z,15Z)-octadecatetraenoylcarnitine [endoplasmic reticulum] + L-carnitine [cytosol]
   Genes: LOC110304779 [MGP_CAROLIEiJ_G0016349] or MGP_CAROLIEiJ_G0016350

70. Carnitine O-Acetyltransferase, EC 2.3.1.7
   (6Z,9Z,12Z,15Z)-octadecatetraenoyl-CoA + L-carnitine ⇌ (6Z,9Z,12Z,15Z)-octadecatetraenoylcarnitine + CoA  (endoplasmic reticulum)
   Genes: Crat [MGP_CAROLIEiJ_G0023395]

71. HMR_2863
   (8Z,11Z,14Z,17Z)-eicosatetraenoylcarnitine [cytosol] + L-carnitine [endoplasmic reticulum] ⇌ (8Z,11Z,14Z,17Z)-eicosatetraenoylcarnitine [endoplasmic reticulum] + L-carnitine [cytosol]
   Genes: LOC110304779 [MGP_CAROLIEiJ_G0016349] or MGP_CAROLIEiJ_G0016350

72. HMR_2864, EC 2.3.1.7
   (8Z,11Z,14Z,17Z)-eicosatetraenoyl-CoA + L-carnitine ⇌ (8Z,11Z,14Z,17Z)-eicosatetraenoylcarnitine + CoA  (endoplasmic reticulum)
   Genes: Crat [MGP_CAROLIEiJ_G0023395]

73. HMR 2865
   (5Z,8Z,11Z,14Z,17Z)-eicosapentaenoylcarnitine [cytosol] + L-carnitine [endoplasmic reticulum] ⇌ (5Z,8Z,11Z,14Z,17Z)-eicosapentaenoylcarnitine [endoplasmic reticulum] + L-carnitine [cytosol]
   Genes: LOC110304779 [MGP_CAROLIEiJ_G0016349] or MGP_CAROLIEiJ_G0016350

74. Carnitine O-Acetyltransferase, EC 2.3.1.7
   (5Z,8Z,11Z,14Z,17Z)-eicosapentaenoyl-CoA + L-carnitine ⇌ (5Z,8Z,11Z,14Z,17Z)-eicosapentaenoylcarnitine + CoA  (endoplasmic reticulum)
   Genes: Crat [MGP_CAROLIEiJ_G0023395]

75. HMR_2867
   (7Z,10Z,13Z,16Z,19Z)-docosapentaenoylcarnitine [cytosol] + L-carnitine [endoplasmic reticulum] ⇌ (7Z,10Z,13Z,16Z,19Z)-docosapentaenoylcarnitine [endoplasmic reticulum] + L-carnitine [cytosol]
   Genes: LOC110304779 [MGP_CAROLIEiJ_G0016349] or MGP_CAROLIEiJ_G0016350

76. HMR_2868, EC 2.3.1.7
   (7Z,10Z,13Z,16Z,19Z)-docosapentaenoyl-CoA + L-carnitine ⇌ (7Z,10Z,13Z,16Z,19Z)-docosapentaenoylcarnitine + CoA  (endoplasmic reticulum)
   Genes: Crat [MGP_CAROLIEiJ_G0023395]

77. HMR_2869
   docosahexaenoylcarnitine [endoplasmic reticulum] + L-carnitine [cytosol] ⇌ docosahexaenoylcarnitine [cytosol] + L-carnitine [endoplasmic reticulum]
   Genes: LOC110304779 [MGP_CAROLIEiJ_G0016349] or MGP_CAROLIEiJ_G0016350

78. HMR_2870, EC 2.3.1.7
   (4Z,7Z,10Z,13Z,16Z,19Z)-docosahexaenoyl-CoA + L-carnitine ⇌ CoA + docosahexaenoylcarnitine  (endoplasmic reticulum)
   Genes: Crat [MGP_CAROLIEiJ_G0023395]

79. HMR_2871
   (11Z,14Z,17Z)-eicosatrienoylcarnitine [cytosol] + L-carnitine [endoplasmic reticulum] ⇌ (11Z,14Z,17Z)-eicosatrienoylcarnitine [endoplasmic reticulum] + L-carnitine [cytosol]
   Genes: LOC110304779 [MGP_CAROLIEiJ_G0016349] or MGP_CAROLIEiJ_G0016350

80. HMR_2872, EC 2.3.1.7
   (11Z,14Z,17Z)-eicosatrienoyl-CoA + L-carnitine ⇌ (11Z,14Z,17Z)-eicosatrienoylcarnitine + CoA  (endoplasmic reticulum)
   Genes: Crat [MGP_CAROLIEiJ_G0023395]

81. HMR_2873
   13,16,19-docosatrienoylcarnitine [cytosol] + L-carnitine [endoplasmic reticulum] ⇌ 13,16,19-docosatrienoylcarnitine [endoplasmic reticulum] + L-carnitine [cytosol]
   Genes: LOC110304779 [MGP_CAROLIEiJ_G0016349] or MGP_CAROLIEiJ_G0016350

82. HMR_2874, EC 2.3.1.7
   13,16,19-docosatrienoyl-CoA + L-carnitine ⇌ 13,16,19-docosatrienoylcarnitine + CoA  (endoplasmic reticulum)
   Genes: Crat [MGP_CAROLIEiJ_G0023395]

83. HMR_2875
   10,13,16,19-docosatetraenoylcarnitine [cytosol] + L-carnitine [endoplasmic reticulum] ⇌ 10,13,16,19-docosatetraenoylcarnitine [endoplasmic reticulum] + L-carnitine [cytosol]
   Genes: LOC110304779 [MGP_CAROLIEiJ_G0016349] or MGP_CAROLIEiJ_G0016350

84. HMR_2876, EC 2.3.1.7
   10,13,16,19-docosatetraenoyl-CoA + L-carnitine ⇌ 10,13,16,19-docosatetraenoylcarnitine + CoA  (endoplasmic reticulum)
   Genes: Crat [MGP_CAROLIEiJ_G0023395]

85. HMR_2878
   12,15,18,21-tetracosatetraenoylcarnitine [cytosol] + L-carnitine [endoplasmic reticulum] ⇌ 12,15,18,21-tetracosatetraenoylcarnitine [endoplasmic reticulum] + L-carnitine [cytosol]
   Genes: LOC110304779 [MGP_CAROLIEiJ_G0016349] or MGP_CAROLIEiJ_G0016350

86. HMR_2879, EC 2.3.1.7
   12,15,18,21-tetracosatetraenoyl-CoA + L-carnitine ⇌ 12,15,18,21-tetracosatetraenoylcarnitine + CoA  (endoplasmic reticulum)
   Genes: Crat [MGP_CAROLIEiJ_G0023395]

87. HMR_2880
   L-carnitine [cytosol] + linoleic-carnitine [endoplasmic reticulum] ⇌ L-carnitine [endoplasmic reticulum] + linoleic-carnitine [cytosol]
   Genes: LOC110304779 [MGP_CAROLIEiJ_G0016349] or MGP_CAROLIEiJ_G0016350

88. HMR_2882, EC 2.3.1.7
   CoA + linoleic-carnitine ⇌ L-carnitine + linoleoyl-CoA  (endoplasmic reticulum)
   Genes: Crat [MGP_CAROLIEiJ_G0023395]

89. HMR 2884
   gamma-linolenoylcarnitine [endoplasmic reticulum] + L-carnitine [cytosol] ⇌ gamma-linolenoylcarnitine [cytosol] + L-carnitine [endoplasmic reticulum]
   Genes: LOC110304779 [MGP_CAROLIEiJ_G0016349] or MGP_CAROLIEiJ_G0016350

90. Carnitine O-Acetyltransferase, EC 2.3.1.7
   CoA + gamma-linolenoylcarnitine ⇌ gamma-linolenoyl-CoA + L-carnitine  (endoplasmic reticulum)
   Genes: Crat [MGP_CAROLIEiJ_G0023395]

91. HMR 2888
   eicosatrienoylcarnitine [endoplasmic reticulum] + L-carnitine [cytosol] ⇌ eicosatrienoylcarnitine [cytosol] + L-carnitine [endoplasmic reticulum]
   Genes: LOC110304779 [MGP_CAROLIEiJ_G0016349] or MGP_CAROLIEiJ_G0016350

92. Carnitine O-Acetyltransferase, EC 2.3.1.7
   CoA + eicosatrienoylcarnitine ⇌ dihomo-gamma-linolenoyl-CoA + L-carnitine  (endoplasmic reticulum)
   Genes: Crat [MGP_CAROLIEiJ_G0023395]

93. HMR_2892
   arachidonyl-carnitine [endoplasmic reticulum] + L-carnitine [cytosol] ⇌ arachidonyl-carnitine [cytosol] + L-carnitine [endoplasmic reticulum]
   Genes: LOC110304779 [MGP_CAROLIEiJ_G0016349] or MGP_CAROLIEiJ_G0016350

94. HMR_2894, EC 2.3.1.7
   arachidonyl-carnitine + CoA ⇌ arachidonyl-CoA + L-carnitine  (endoplasmic reticulum)
   Genes: Crat [MGP_CAROLIEiJ_G0023395]

95. HMR_2896
   L-carnitine [cytosol] + ocosatetraenoylcarnitine [endoplasmic reticulum] ⇌ L-carnitine [endoplasmic reticulum] + ocosatetraenoylcarnitine [cytosol]
   Genes: LOC110304779 [MGP_CAROLIEiJ_G0016349] or MGP_CAROLIEiJ_G0016350

96. HMR_2897, EC 2.3.1.7
   (7Z,10Z,13Z,16Z)-docosatetraenoyl-CoA + L-carnitine ⇌ CoA + ocosatetraenoylcarnitine  (endoplasmic reticulum)
   Genes: Crat [MGP_CAROLIEiJ_G0023395]

97. HMR_2898
   (4Z,7Z,10Z,13Z,16Z)-docosapentaenoylcarnitine [cytosol] + L-carnitine [endoplasmic reticulum] ⇌ (4Z,7Z,10Z,13Z,16Z)-docosapentaenoylcarnitine [endoplasmic reticulum] + L-carnitine [cytosol]
   Genes: LOC110304779 [MGP_CAROLIEiJ_G0016349] or MGP_CAROLIEiJ_G0016350

98. HMR_2899, EC 2.3.1.7
   (4Z,7Z,10Z,13Z,16Z)-docosapentaenoyl-CoA + L-carnitine ⇌ (4Z,7Z,10Z,13Z,16Z)-docosapentaenoylcarnitine + CoA  (endoplasmic reticulum)
   Genes: Crat [MGP_CAROLIEiJ_G0023395]

99. HMR_2900
   eicosadienoylcarnitine [endoplasmic reticulum] + L-carnitine [cytosol] ⇌ eicosadienoylcarnitine [cytosol] + L-carnitine [endoplasmic reticulum]
   Genes: LOC110304779 [MGP_CAROLIEiJ_G0016349] or MGP_CAROLIEiJ_G0016350

100. HMR_2901, EC 2.3.1.7
   (11Z,14Z)-eicosadienoyl-CoA + L-carnitine ⇌ CoA + eicosadienoylcarnitine  (endoplasmic reticulum)
   Genes: Crat [MGP_CAROLIEiJ_G0023395]

101. HMR_2902
   (13Z,16Z)-docosadienoylcarnitine [cytosol] + L-carnitine [endoplasmic reticulum] ⇌ (13Z,16Z)-docosadienoylcarnitine [endoplasmic reticulum] + L-carnitine [cytosol]
   Genes: LOC110304779 [MGP_CAROLIEiJ_G0016349] or MGP_CAROLIEiJ_G0016350

102. HMR_2903, EC 2.3.1.7
   (13Z,16Z)-docosadienoyl-CoA + L-carnitine ⇌ (13Z,16Z)-docosadienoylcarnitine + CoA + H+  (endoplasmic reticulum)
   Genes: Crat [MGP_CAROLIEiJ_G0023395]

103. HMR_2904
   10,13,16-docosatrienoylcarnitine [cytosol] + L-carnitine [endoplasmic reticulum] ⇌ 10,13,16-docosatrienoylcarnitine [endoplasmic reticulum] + L-carnitine [cytosol]
   Genes: LOC110304779 [MGP_CAROLIEiJ_G0016349] or MGP_CAROLIEiJ_G0016350

104. HMR_2905, EC 2.3.1.7
   10,13,16-docosatrienoyl-CoA + L-carnitine ⇌ 10,13,16-docosatrienoylcarnitine + CoA  (endoplasmic reticulum)
   Genes: Crat [MGP_CAROLIEiJ_G0023395]

105. HMR_2906, EC 2.3.1.21
   CoA + tricosanoylcarnitine ⇌ L-carnitine + tricosanoyl-CoA  (cytosol)
   Genes: Cpt1b [MGP_CAROLIEiJ_G0020170] or Cpt1a [MGP_CAROLIEiJ_G0022465] or Cpt1c [MGP_CAROLIEiJ_G0029685]

106. HMR_2907
   L-carnitine [cytosol] + tricosanoylcarnitine [endoplasmic reticulum] ⇌ L-carnitine [endoplasmic reticulum] + tricosanoylcarnitine [cytosol]
   Genes: LOC110304779 [MGP_CAROLIEiJ_G0016349] or MGP_CAROLIEiJ_G0016350

107. HMR_2908, EC 2.3.1.7
   CoA + tricosanoylcarnitine ⇌ L-carnitine + tricosanoyl-CoA  (endoplasmic reticulum)
   Genes: Crat [MGP_CAROLIEiJ_G0023395]

108. HMR_2910
   L-carnitine [cytosol] + tetracosanoylcarnitine [endoplasmic reticulum] ⇌ L-carnitine [endoplasmic reticulum] + tetracosanoylcarnitine [cytosol]
   Genes: LOC110304779 [MGP_CAROLIEiJ_G0016349] or MGP_CAROLIEiJ_G0016350

109. HMR_2911, EC 2.3.1.7
   CoA + tetracosanoylcarnitine ⇌ L-carnitine + tetracosanoyl-CoA  (endoplasmic reticulum)
   Genes: Crat [MGP_CAROLIEiJ_G0023395]

110. HMR_2913
   (15Z)-tetracosenoylcarnitine [cytosol] + L-carnitine [endoplasmic reticulum] ⇌ (15Z)-tetracosenoylcarnitine [endoplasmic reticulum] + L-carnitine [cytosol]
   Genes: LOC110304779 [MGP_CAROLIEiJ_G0016349] or MGP_CAROLIEiJ_G0016350

111. HMR_2914, EC 2.3.1.7
   (15Z)-tetracosenoyl-CoA + L-carnitine ⇌ (15Z)-tetracosenoylcarnitine + CoA  (endoplasmic reticulum)
   Genes: Crat [MGP_CAROLIEiJ_G0023395]

112. HMR_2909, EC 2.3.1.21
   CoA + tetracosanoylcarnitine ⇌ L-carnitine + tetracosanoyl-CoA  (cytosol)
   Genes: Cpt1b [MGP_CAROLIEiJ_G0020170] or Cpt1a [MGP_CAROLIEiJ_G0022465] or Cpt1c [MGP_CAROLIEiJ_G0029685]

113. HMR_2912, EC 2.3.1.21
   (15Z)-tetracosenoyl-CoA + L-carnitine ⇌ (15Z)-tetracosenoylcarnitine + CoA  (cytosol)
   Genes: Cpt1b [MGP_CAROLIEiJ_G0020170] or Cpt1a [MGP_CAROLIEiJ_G0022465] or Cpt1c [MGP_CAROLIEiJ_G0029685]

114. HMR_2915, EC 2.3.1.21
   CoA + hexacosanoylcarnitine ⇌ hexacosanoyl-CoA + L-carnitine  (cytosol)
   Genes: Cpt1b [MGP_CAROLIEiJ_G0020170] or Cpt1a [MGP_CAROLIEiJ_G0022465] or Cpt1c [MGP_CAROLIEiJ_G0029685]

115. HMR_2916
   hexacosanoylcarnitine [endoplasmic reticulum] + L-carnitine [cytosol] ⇌ hexacosanoylcarnitine [cytosol] + L-carnitine [endoplasmic reticulum]
   Genes: LOC110304779 [MGP_CAROLIEiJ_G0016349] or MGP_CAROLIEiJ_G0016350

116. HMR_2917, EC 2.3.1.7
   CoA + hexacosanoylcarnitine ⇌ hexacosanoyl-CoA + L-carnitine  (endoplasmic reticulum)
   Genes: Crat [MGP_CAROLIEiJ_G0023395]

117. HMR_2919
   hexacosenoylcarnitine [endoplasmic reticulum] + L-carnitine [cytosol] ⇌ hexacosenoylcarnitine [cytosol] + L-carnitine [endoplasmic reticulum]
   Genes: LOC110304779 [MGP_CAROLIEiJ_G0016349] or MGP_CAROLIEiJ_G0016350

118. HMR_2918, EC 2.3.1.21
   CoA + hexacosenoylcarnitine ⇌ hexacosenoyl-CoA + L-carnitine  (cytosol)
   Genes: Cpt1b [MGP_CAROLIEiJ_G0020170] or Cpt1a [MGP_CAROLIEiJ_G0022465] or Cpt1c [MGP_CAROLIEiJ_G0029685]

119. HMR_2921, EC 2.3.1.21
   (9Z,12Z,15Z,18Z,21Z)-tetracosapentaenoyl-CoA + L-carnitine ⇌ (9Z,12Z,15Z,18Z,21Z)-tetracosapentaenoylcarnitine + CoA  (cytosol)
   Genes: Cpt1b [MGP_CAROLIEiJ_G0020170] or Cpt1a [MGP_CAROLIEiJ_G0022465] or Cpt1c [MGP_CAROLIEiJ_G0029685]

120. HMR_2922
   (9Z,12Z,15Z,18Z,21Z)-tetracosapentaenoylcarnitine [cytosol] + L-carnitine [endoplasmic reticulum] ⇌ (9Z,12Z,15Z,18Z,21Z)-tetracosapentaenoylcarnitine [endoplasmic reticulum] + L-carnitine [cytosol]
   Genes: LOC110304779 [MGP_CAROLIEiJ_G0016349] or MGP_CAROLIEiJ_G0016350

121. HMR_2923, EC 2.3.1.7
   (9Z,12Z,15Z,18Z,21Z)-tetracosapentaenoyl-CoA + L-carnitine ⇌ (9Z,12Z,15Z,18Z,21Z)-tetracosapentaenoylcarnitine + CoA  (endoplasmic reticulum)
   Genes: Crat [MGP_CAROLIEiJ_G0023395]

122. HMR_2924, EC 2.3.1.21
   (9Z,12Z,15Z,18Z)-tetracosatetraenoyl-CoA + L-carnitine ⇌ (9Z,12Z,15Z,18Z)-tetracosatetraenoylcarnitine + CoA  (cytosol)
   Genes: Cpt1b [MGP_CAROLIEiJ_G0020170] or Cpt1a [MGP_CAROLIEiJ_G0022465] or Cpt1c [MGP_CAROLIEiJ_G0029685]

123. HMR_2925
   (9Z,12Z,15Z,18Z)-tetracosatetraenoylcarnitine [cytosol] + L-carnitine [endoplasmic reticulum] ⇌ (9Z,12Z,15Z,18Z)-tetracosatetraenoylcarnitine [endoplasmic reticulum] + L-carnitine [cytosol]
   Genes: LOC110304779 [MGP_CAROLIEiJ_G0016349] or MGP_CAROLIEiJ_G0016350

124. HMR_2926, EC 2.3.1.7
   (9Z,12Z,15Z,18Z)-tetracosatetraenoyl-CoA + L-carnitine ⇌ (9Z,12Z,15Z,18Z)-tetracosatetraenoylcarnitine + CoA  (endoplasmic reticulum)
   Genes: Crat [MGP_CAROLIEiJ_G0023395]

125. HMR_2927, EC 2.3.1.21
   (6Z,9Z,12Z,15Z,18Z)-tetracosapentaenoyl-CoA + L-carnitine ⇌ (6Z,9Z,12Z,15Z,18Z)-tetracosapentaenoylcarnitine + CoA  (cytosol)
   Genes: Cpt1b [MGP_CAROLIEiJ_G0020170] or Cpt1a [MGP_CAROLIEiJ_G0022465] or Cpt1c [MGP_CAROLIEiJ_G0029685]

126. HMR_2928
   (6Z,9Z,12Z,15Z,18Z)-tetracosapentaenoylcarnitine [cytosol] + L-carnitine [endoplasmic reticulum] ⇌ (6Z,9Z,12Z,15Z,18Z)-tetracosapentaenoylcarnitine [endoplasmic reticulum] + L-carnitine [cytosol]
   Genes: LOC110304779 [MGP_CAROLIEiJ_G0016349] or MGP_CAROLIEiJ_G0016350

127. HMR_2929, EC 2.3.1.7
   (6Z,9Z,12Z,15Z,18Z)-tetracosapentaenoyl-CoA + L-carnitine ⇌ (6Z,9Z,12Z,15Z,18Z)-tetracosapentaenoylcarnitine + CoA  (endoplasmic reticulum)
   Genes: Crat [MGP_CAROLIEiJ_G0023395]

128. HMR_2930, EC 2.3.1.21
   (6Z,9Z,12Z,15Z,18Z,21Z)-tetracosahexaenoyl-CoA + L-carnitine ⇌ (6Z,9Z,12Z,15Z,18Z,21Z)-tetracosahexaenoylcarnitine + CoA  (cytosol)
   Genes: Cpt1b [MGP_CAROLIEiJ_G0020170] or Cpt1a [MGP_CAROLIEiJ_G0022465] or Cpt1c [MGP_CAROLIEiJ_G0029685]

129. HMR_2931
   (6Z,9Z,12Z,15Z,18Z,21Z)-tetracosahexaenoylcarnitine [cytosol] + L-carnitine [endoplasmic reticulum] ⇌ (6Z,9Z,12Z,15Z,18Z,21Z)-tetracosahexaenoylcarnitine [endoplasmic reticulum] + L-carnitine [cytosol]
   Genes: LOC110304779 [MGP_CAROLIEiJ_G0016349] or MGP_CAROLIEiJ_G0016350

130. HMR_2932, EC 2.3.1.7
   (6Z,9Z,12Z,15Z,18Z,21Z)-tetracosahexaenoyl-CoA + L-carnitine ⇌ (6Z,9Z,12Z,15Z,18Z,21Z)-tetracosahexaenoylcarnitine + CoA  (endoplasmic reticulum)
   Genes: Crat [MGP_CAROLIEiJ_G0023395]

131. HMR_2920, EC 2.3.1.7
   CoA + hexacosenoylcarnitine ⇌ hexacosenoyl-CoA + L-carnitine  (endoplasmic reticulum)
   Genes: Crat [MGP_CAROLIEiJ_G0023395]

Genes: LOC110304779, MGP_CAROLIEiJ_G0016350, Crat, Slc25a29, Slc25a20, Cpt1b, Cpt1a, Cpt1c